Archaeal ribosomal proteins in Natrialba magadii ATCC 43099

Genome GCF_000025625.1 (Euryarchaeota); 22 of 33 orthologous groups present.

- Rpl7Ae, Ribosomal protein L7Ae (RNA K-turn-binding protein) (COG1358): NMAG_RS02095 (WP_004213999.1, 120 aa)
- RPP1A, Ribosomal protein L12E/L44/L45/RPP1/RPP2 (COG2058): NMAG_RS17030 (WP_004267740.1, 113 aa)
- RPL15A, Ribosomal protein L15E (COG1632): NMAG_RS04585 (WP_004216765.1, 196 aa)
- RPL18A, Ribosomal protein L18E (COG1727): NMAG_RS01970 (WP_004213957.1, 117 aa)
- RPL19A, Ribosomal protein L19E (COG2147): NMAG_RS01095 (WP_004213686.1, 149 aa)
- RPL21A, Ribosomal protein L21E (COG2139): NMAG_RS05255 (WP_004216956.1, 102 aa)
- RPL24A, Ribosomal protein L24E (COG2075): NMAG_RS02105 (WP_004214011.1, 131 aa)
- RPL31A, Ribosomal protein L31E (COG2097): NMAG_RS08735 (WP_004267622.1, 92 aa)
- Rpl32e, Ribosomal protein L32E (COG1717): NMAG_RS01090 (WP_004213685.1, 240 aa)
- RPL43A, Ribosomal protein L37AE/L43A (COG1997): NMAG_RS11765 (WP_004215397.1, 87 aa)
- RPL37A, Ribosomal protein L37E (COG2126): NMAG_RS05100 (WP_004216919.1, 58 aa)
- RPL40A, Ribosomal protein L40E (COG1552): NMAG_RS06910 (WP_004217246.1, 49 aa)
- RPL42A, Ribosomal protein L44E (COG1631): NMAG_RS12010 (WP_004215335.1, 93 aa)
- RPS3A, Ribosomal protein S3AE (COG1890): NMAG_RS11535 (WP_004215453.1, 213 aa)
- RPS4A, Ribosomal protein S4E (COG1471): NMAG_RS01065 (WP_012996323.1, 235 aa)
- RPS6A, Ribosomal protein S6E (S10) (COG2125): NMAG_RS06320 (WP_004267950.1, 134 aa)
- RPS8A, Ribosomal protein S8E (COG2007): NMAG_RS02325 (WP_004214073.1, 124 aa)
- RPS17A, Ribosomal protein S17E (COG1383): NMAG_RS00200 (WP_004267024.1, 63 aa)
- RPS19A, Ribosomal protein S19E (S16A) (COG2238): NMAG_RS07275 (WP_004217345.1, 151 aa)
- RPS24A, Ribosomal protein S24E (COG2004): NMAG_RS06090 (WP_004217186.1, 106 aa)
- RPS27ae, Ribosomal protein S27AE (COG1998): NMAG_RS06095 (WP_004217187.1, 44 aa)
- RPS27A, Ribosomal protein S27E (COG2051): NMAG_RS07765 (WP_004217487.1, 461 aa), NMAG_RS12015 (WP_004215334.1, 57 aa)
Not found in this genome: RPL13 (COG4352), RPL14A (COG2163), RPL20A (COG2157), RPL30E (COG1911), RPL34A (COG2174), Rpl35A (COG2451), RPL39 (COG2167), RPS25 (COG4901), RPS26B (COG4830), RPS28A (COG2053), RPS30 (COG4919)
